EMBL GEMs Parapedobacter luteus DSM 22899: Butanoate metabolism
Organism: Parapedobacter luteus DSM 22899
3 reactions and 3 genes.
The model file names no subsystems; reactions are grouped by the subsystem or pathway that their identifiers have in BiGG, VMH, KEGG or MetaCyc, so a group may be only a fragment of its pathway.

reaction | equation | compartment | EC | gene rule | PMID
Acetoin dehydrogenase | Nicotinamide adenine dinucleotide + R Acetoin → H+ + Nicotinamide adenine dinucleotide - reduced + Diacetyl | cytosol | 1.1.1.303 | WP_079716658.1 | -
Acetoin dehydrogenase | Nicotinamide adenine dinucleotide phosphate + R Acetoin → H+ + Nicotinamide adenine dinucleotide phosphate - reduced + Diacetyl | cytosol | - | WP_079716658.1 | -
HCO3 equilibration reaction | CO2 + H2O ⇌ H+ + Bicarbonate | cytosol | 4.2.1.1 | WP_079716375.1 or WP_079716549.1 (can also be spontaneous) | -